A KEGG organism pathway
Organism: Strawberry lethal yellows phytoplasma (CPA) (Prokaryotes > Bacteria > Mycoplasmatota > Phytoplasma)
The steps and any description are KEGG's general ones. This genome's genes are matched to them by orthology.

Reaction sequence 1:
1) Pyruvate + Thiamin diphosphate => 2-(alpha-Hydroxyethyl)thiamine diphosphate. Pyruvate + Thiamin diphosphate <=> 2-(alpha-Hydroxyethyl)thiamine diphosphate + CO2 (R00014, EC 1.2.4.1). Catalysed by pyruvate dehydrogenase E1 component subunit alpha: pdhA (SLY_0509); pyruvate dehydrogenase E1 component subunit beta: pdhB (SLY_0510).
2) 2-(alpha-Hydroxyethyl)thiamine diphosphate + Enzyme N6-(lipoyl)lysine <=> [Dihydrolipoyllysine-residue acetyltransferase] S-acetyldihydrolipoyllysine + Thiamin diphosphate (R03270, EC 1.2.4.1). Catalysed by pyruvate dehydrogenase E1 component subunit alpha: pdhA; pyruvate dehydrogenase E1 component subunit beta: pdhB.
3) [Dihydrolipoyllysine-residue acetyltransferase] S-acetyldihydrolipoyllysine <=> Acetyl-CoA + Enzyme N6-(dihydrolipoyl)lysine. Acetyl-CoA + Enzyme N6-(dihydrolipoyl)lysine <=> CoA + [Dihydrolipoyllysine-residue acetyltransferase] S-acetyldihydrolipoyllysine (R02569, EC 2.3.1.12). Catalysed by pyruvate dehydrogenase E2 component (dihydrolipoyllysine-residue acetyltransferase): pdhC (SLY_0511).
Alternative to steps 1-3: Pyruvate => Acetyl-CoA. Pyruvate + CoA + NAD+ <=> Acetyl-CoA + CO2 + NADH + H+ (R00209, EC 1.2.1.104). Catalysed by pyruvate dehydrogenase E1 component subunit alpha: pdhA; pyruvate dehydrogenase E1 component subunit beta: pdhB; dihydrolipoyl dehydrogenase: pdhD (SLY_0512); pyruvate dehydrogenase E2 component (dihydrolipoyllysine-residue acetyltransferase): pdhC.
4) Enzyme N6-(dihydrolipoyl)lysine <=> Enzyme N6-(lipoyl)lysine. Enzyme N6-(dihydrolipoyl)lysine + NAD+ <=> Enzyme N6-(lipoyl)lysine + NADH + H+ (R07618, EC 1.8.1.4). Catalysed by dihydrolipoyl dehydrogenase: pdhD.

This pathway is Citrate cycle (TCA cycle) - Strawberry lethal yellows phytoplasma (CPA).
KEGG pathway nzs00020
Class: Metabolism > Carbohydrate metabolism

The citrate cycle (TCA cycle, Krebs cycle) is an important aerobic pathway for the final steps of the oxidation of carbohydrates and fatty acids. The cycle starts with acetyl-CoA, the activated form of acetate, derived from glycolysis and pyruvate oxidation for carbohydrates and from beta oxidation of fatty acids. The two-carbon acetyl group in acetyl-CoA is transferred to the four-carbon compound of oxaloacetate to form the six-carbon compound of citrate. In a series of reactions two carbons in citrate are oxidized to CO2 and the reaction pathway supplies NADH for use in the oxidative phosphorylation and other metabolic processes. The pathway also supplies important precursor metabolites including 2-oxoglutarate. At the end of the cycle the remaining four-carbon part is transformed back to oxaloacetate. According to the genome sequence data, many organisms seem to lack genes for the full cycle, but contain genes for specific segments.

Modules complete in this genome:
Pyruvate oxidation, pyruvate => acetyl-CoA (M00307)
